EMBL GEMs Actinopolyspora mortivallis DSM 44261 HS 1: Pentose phosphate pathway
Organism: Actinopolyspora mortivallis DSM 44261 HS 1
10 reactions and 13 genes.
The model file names no subsystems; reactions are grouped by the subsystem or pathway that their identifiers have in BiGG, VMH, KEGG or MetaCyc, so a group may be only a fragment of its pathway.

reaction | equation | compartment | EC | gene rule | PMID
G6PDH2r: Glucose 6-phosphate dehydrogenase | D-Glucose 6-phosphate + NADP+ <=> 6-phospho-D-glucono-1,5-lactone + H+ + NADPH | cytosol | 1.1.1.49 | WP_026448921.1 | -
PGL: 6-phosphogluconolactonase | 6-phospho-D-glucono-1,5-lactone + H2O => 6-Phospho-D-gluconate + H+ | cytosol | 3.1.1.31 | WP_019853737.1 or WP_019854188.1 | -
EDD: 6-phosphogluconate dehydratase | 6-Phospho-D-gluconate => 2-Dehydro-3-deoxy-D-gluconate 6-phosphate + H2O | cytosol | 4.2.1.12 | WP_019853498.1 | -
EDA: 2-dehydro-3-deoxy-phosphogluconate aldolase | 2-Dehydro-3-deoxy-D-gluconate 6-phosphate => Glyceraldehyde 3-phosphate + Pyruvate | cytosol | 4.1.2.55 | WP_019853497.1 or WP_019855485.1 | -
TALA: Transaldolase | Glyceraldehyde 3-phosphate + Sedoheptulose 7-phosphate <=> D-Erythrose 4-phosphate + D-Fructose 6-phosphate | cytosol | 2.2.1.2 | WP_019853741.1 | -
TKT2: Transketolase | D-Erythrose 4-phosphate + D-Xylulose 5-phosphate <=> D-Fructose 6-phosphate + Glyceraldehyde 3-phosphate | cytosol | 2.2.1.1 | WP_019853742.1 or WP_019854262.1 | -
TKT1: Transketolase | Alpha-D-Ribose 5-phosphate + D-Xylulose 5-phosphate <=> Glyceraldehyde 3-phosphate + Sedoheptulose 7-phosphate | cytosol | 2.2.1.1 | WP_019853742.1 or WP_019854262.1 | -
GND: Phosphogluconate dehydrogenase | 6-Phospho-D-gluconate + NADP+ => CO2 + NADPH + D-Ribulose 5-phosphate | cytosol | 1.1.1.44 | WP_019854720.1 or WP_019856130.1 | -
RPE: Ribulose 5-phosphate 3-epimerase | D-Ribulose 5-phosphate <=> D-Xylulose 5-phosphate | cytosol | 5.1.3.1 | WP_019853700.1 | -
RPI: Ribose-5-phosphate isomerase | Alpha-D-Ribose 5-phosphate <=> D-Ribulose 5-phosphate | cytosol | 5.3.1.6 | WP_019855097.1 | -

Genes: WP_019853497.1, WP_019855485.1, WP_019853498.1, WP_026448921.1, WP_019854720.1, WP_019856130.1, WP_019853737.1, WP_019854188.1, WP_019853700.1, WP_019855097.1, WP_019853741.1, WP_019853742.1, WP_019854262.1